Protein glycosylation in Labedella phragmitis

Class: Protein modification. Proteins placed by automatic annotation (unreviewed entries).

Other members. Genes: ELQ90_12585 (A0A444PQU7)
